# Gastric acid secretion - Dasypus novemcinctus (nine-banded armadillo)
KEGG pathway dnm04971
Organism: Dasypus novemcinctus (nine-banded armadillo) (Eukaryotes > Animals > Mammals > other Eutheria)
Derived from the reference map by orthology, which does not show that the pathway is active here.
Class: Organismal Systems > Digestive system

Interactions and regulation (reference wiring, genes placed by orthology)
Acetylcholine activates CHRM3.
CHRM3 activates GNA11/101411610 [GNAQ].
GNA11/101411610 [GNAQ] activates PLCB3 group (PLCB3, PLCB4, PLCB1, PLCB2).
PLCB3 group activates D-myo-Inositol 1,4,5-trisphosphate.
D-myo-Inositol 1,4,5-trisphosphate activates ITPR1/ITPR2/ITPR3.
Diacylglycerol activates PLCB3 group and PRKCA/PRKCB/PRKCG.
PRKCA/PRKCB/PRKCG activates EZR by phosphorylation.
EZR binds ACTG1 group (ACTG1, 101411761 [ACTB_G1], 101428967 [ACTB_G1], 101440550 [ACTB_G1], 101442163 [ACTB_G1]).
GAST activates CCKBR.
CCKBR activates GNA11/101411610 [GNAQ].
Calcium cation activates CALML4 group (CALML4, CALM2, CALM1, CALM3, 101430299 [CALM], 101437415 [CALM], 105744587 [CALM]).
CALML4 group activates CAMK2G group (CAMK2G, CAMK2D, CAMK2A, CAMK2B) and MYLK2/MYLK3/MYLK4.
SST activates SSTR2.
SSTR2 activates GNAI2/GNAI3/GNAI1.
GNAI2/GNAI3/GNAI1 inhibits ADCY1 group (ADCY1, ADCY3, ADCY4, ADCY5, ADCY6, ADCY7, ADCY8, ADCY9).
ADCY1 group activates 3',5'-Cyclic AMP.
3',5'-Cyclic AMP activates PRKACB/PRKACA/101413809 [PKA].
3',5'-Cyclic AMP indirectly activates KCNE2/KCNQ1 and KCNJ1 group (KCNJ1, KCNJ2, KCNJ10, KCNJ15, KCNJ16).
PRKACB/PRKACA/101413809 [PKA] activates EZR by phosphorylation.
Histamine activates HRH2.
HRH2 activates 101428152 [GNAS].
101428152 [GNAS] activates ADCY1 group.

Genes
MYLK2 (101424493): myosin light chain kinase 2, skeletal/cardiac muscle [K00907; EC 2.7.11.18]
MYLK3 (101433020): myosin light chain kinase 3 isoform X1 [K00907; EC 2.7.11.18]
MYLK4 (101433098): myosin light chain kinase family member 4 [K00907; EC 2.7.11.18]
ATP1A3 (101413464): sodium/potassium-transporting ATPase subunit alpha [K01539; EC 7.2.2.13]
ATP1A1 (101416281): LOW QUALITY PROTEIN: sodium/potassium-transporting ATPase subunit alpha-1 [K01539; EC 7.2.2.13]
ATP1A4 (101444307): sodium/potassium-transporting ATPase subunit alpha-4 [K01539; EC 7.2.2.13]
ATP1A2 (101445509): sodium/potassium-transporting ATPase subunit alpha [K01539; EC 7.2.2.13]
ATP1B4 (101412342): protein ATP1B4 isoform X1 [K01540]
ATP1B1 (101412798): sodium/potassium-transporting ATPase subunit beta-1 [K01540]
ATP1B2 (101415633): sodium/potassium-transporting ATPase subunit beta-2 [K01540]
ATP1B3 (101438577): sodium/potassium-transporting ATPase subunit beta-3 isoform X1 [K01540]
ATP4A (101442103): potassium-transporting ATPase alpha chain 1 [K01542; EC 7.2.2.19]
ATP4B (101419560): potassium-transporting ATPase subunit beta [K01543; EC 7.2.2.19]
CALML4 (101412843): calmodulin-like protein 4 isoform X2 [K02183]
CALM2 (101416595): calmodulin-2 [K02183]
CALM1 (101417995): calmodulin-1 [K02183]
CALM3 (101426965): calmodulin-3 [K02183]
101430299: calmodulin-like [K02183]
101437415: calmodulin-like protein 3 [K02183]
105744587: calmodulin-like [K02183]
PRKCA (101447838): protein kinase C alpha type isoform X1 [K02677; EC 2.7.11.13]
CHRM3 (101434986): muscarinic acetylcholine receptor M3 [K04131]
HRH2 (101432303): histamine H2 receptor [K04150]
CCKBR (101422472): cholecystokinin B receptor [K04195]
SSTR2 (101439891): somatostatin receptor type 2 [K04218]
101413809: cAMP-dependent protein kinase type 2 [K04345; EC 2.7.11.11]
PRKACB (101423692): LOW QUALITY PROTEIN: cAMP-dependent protein kinase catalytic subunit beta [K04345; EC 2.7.11.11]
PRKACA (101445596): uncharacterized protein LOC101445596 [K04345; EC 2.7.11.11]
CAMK2G (101427403): calcium/calmodulin-dependent protein kinase type II subunit gamma [K04515; EC 2.7.11.17]
CAMK2D (101438745): calcium/calmodulin-dependent protein kinase type II subunit delta isoform X4 [K04515; EC 2.7.11.17]
CAMK2A (101442429): calcium/calmodulin-dependent protein kinase type II subunit alpha isoform X2 [K04515; EC 2.7.11.17]
CAMK2B (101445683): LOW QUALITY PROTEIN: calcium/calmodulin-dependent protein kinase type II subunit beta [K04515; EC 2.7.11.17]
GNAI2 (101426647): guanine nucleotide-binding protein G(i) subunit alpha-2 isoform X1 [K04630]
GNAI3 (101441349): guanine nucleotide-binding protein G(k) subunit alpha [K04630]
GNAI1 (101447951): guanine nucleotide-binding protein G(i) subunit alpha-1 isoform X2 [K04630]
101428152: guanine nucleotide-binding protein G(s) subunit alpha [K04632]
101411610: guanine nucleotide-binding protein G(q) subunit alpha [K04634]
GNA11 (111765858): guanine nucleotide-binding protein G(q) subunit alpha [K04634]
KCNE2 (101439975): potassium voltage-gated channel subfamily E member 2 [K04896]
KCNK2 (101418402): potassium channel subfamily K member 2 [K04913]
KCNK10 (101419339): potassium channel subfamily K member 10 isoform X1 [K04920]
KCNQ1 (101412385): potassium voltage-gated channel subfamily KQT member 1 [K04926]
ITPR1 (101429543): inositol 1,4,5-trisphosphate receptor type 1 [K04958]
ITPR2 (101423325): inositol 1,4,5-trisphosphate receptor type 2 [K04959]
ITPR3 (101425999): inositol 1,4,5-trisphosphate receptor type 3 [K04960]
KCNJ1 (101427683): ATP-sensitive inward rectifier potassium channel 1 [K04995]
KCNJ2 (101426992): inward rectifier potassium channel 2 [K04996]
KCNJ10 (101410941): ATP-sensitive inward rectifier potassium channel 10 [K05003]
KCNJ15 (101414243): ATP-sensitive inward rectifier potassium channel 15 [K05008]
KCNJ16 (101426556): inward rectifier potassium channel 16 isoform X1 [K05009]
CFTR (101433838): cystic fibrosis transmembrane conductance regulator [K05031; EC 5.6.1.6]
SST (101438981): somatostatin [K05237]
101411761: actin, clone 302-like [K05692]
ACTG1 (101419023): actin, cytoplasmic 1 [K05692]
101428967: actin, cytoplasmic 1-like [K05692]
101440550: LOW QUALITY PROTEIN: actin, clone 302-like [K05692]
101442163: actin, clone 302-like [K05692]
SLC9A1 (101430812): sodium/hydrogen exchanger 1 [K05742]
PLCB3 (101413654): 1-phosphatidylinositol 4,5-bisphosphate phosphodiesterase beta-3 isoform X2 [K05858; EC 3.1.4.11]
PLCB4 (101419878): LOW QUALITY PROTEIN: 1-phosphatidylinositol 4,5-bisphosphate phosphodiesterase beta-4 [K05858; EC 3.1.4.11]
PLCB1 (101420315): 1-phosphatidylinositol 4,5-bisphosphate phosphodiesterase beta-1 isoform X1 [K05858; EC 3.1.4.11]
PLCB2 (101427179): 1-phosphatidylinositol 4,5-bisphosphate phosphodiesterase beta-2 isoform X2 [K05858; EC 3.1.4.11]
EZR (101420834): ezrin [K08007]
ADCY1 (101411559): adenylate cyclase type 1 [K08041; EC 4.6.1.1]
ADCY3 (101411573): adenylate cyclase type 3 [K08043; EC 4.6.1.1]
ADCY4 (101419332): adenylate cyclase type 4 [K08044; EC 4.6.1.1]
ADCY5 (101417345): adenylate cyclase type 5 [K08045; EC 4.6.1.1]
ADCY6 (101442950): adenylate cyclase type 6 [K08046; EC 4.6.1.1]
ADCY7 (101427927): LOW QUALITY PROTEIN: adenylate cyclase type 7 [K08047; EC 4.6.1.1]
ADCY8 (101422732): adenylate cyclase 8 [K08048; EC 4.6.1.1]
ADCY9 (101442901): adenylate cyclase type 9 [K08049; EC 4.6.1.1]
GAST (101438964): gastrin [K13768]
SLC4A2 (101447961): LOW QUALITY PROTEIN: anion exchange protein 2 [K13855]
SLC9A4 (101423152): solute carrier family 9 (sodium/hydrogen exchanger), member 4 [K13961]
SLC26A7 (101444707): solute carrier family 26 (anion exchange transporter), member 7 [K13962]
CA2 (101432091): carbonic anhydrase 2 [K18245; EC 4.2.1.1]
PRKCB (101421680): protein kinase C beta type isoform X1 [K19662; EC 2.7.11.13]
PRKCG (101447351): protein kinase C gamma type isoform X1 [K19663; EC 2.7.11.13]
